# Amino sugar and nucleotide sugar metabolism - Streptomonospora litoralis
KEGG pathway strr00520
Organism: Streptomonospora litoralis (Prokaryotes > Bacteria > Actinomycetota > Streptomonospora)
Genes are placed on KEGG's reference pathway by orthology. The organism may not use every step.
Class: Metabolism > Glycan biosynthesis and metabolism

UDP-MurNAc biosynthesis, Fru-6P => UDP-MurNAc (module M00995, complete in this genome):
(1) D-Fructose 6-phosphate => D-Glucosamine 6-phosphate. L-Glutamine + D-Fructose 6-phosphate <=> L-Glutamate + D-Glucosamine 6-phosphate (R00768, EC 2.6.1.16). Catalysed by glutamine---fructose-6-phosphate transaminase (isomerizing): glmS1 (EKD16_04755), glmS2 (EKD16_20830).
(2) D-Glucosamine 6-phosphate <=> alpha-D-Glucosamine 1-phosphate. alpha-D-Glucosamine 1-phosphate <=> D-Glucosamine 6-phosphate (R02060, EC 5.4.2.10). Catalysed by phosphoglucosamine mutase: glmM (EKD16_20855).
(3) alpha-D-Glucosamine 1-phosphate => N-Acetyl-alpha-D-glucosamine 1-phosphate. Acetyl-CoA + alpha-D-Glucosamine 1-phosphate <=> CoA + N-Acetyl-alpha-D-glucosamine 1-phosphate (R05332, EC 2.3.1.157). Catalysed by bifunctional UDP-N-acetylglucosamine pyrophosphorylase / glucosamine-1-phosphate N-acetyltransferase: glmU (EKD16_20350).
(4) N-Acetyl-alpha-D-glucosamine 1-phosphate => UDP-N-acetyl-alpha-D-glucosamine. UTP + N-Acetyl-alpha-D-glucosamine 1-phosphate <=> Diphosphate + UDP-N-acetyl-alpha-D-glucosamine (R00416, EC 2.7.7.23). Catalysed by bifunctional UDP-N-acetylglucosamine pyrophosphorylase / glucosamine-1-phosphate N-acetyltransferase: glmU.
(5) UDP-N-acetyl-alpha-D-glucosamine => UDP-N-acetyl-3-(1-carboxyvinyl)-D-glucosamine. Phosphoenolpyruvate + UDP-N-acetyl-alpha-D-glucosamine <=> UDP-N-acetyl-3-(1-carboxyvinyl)-D-glucosamine + Orthophosphate (R00660, EC 2.5.1.7). Catalysed by UDP-N-acetylglucosamine 1-carboxyvinyltransferase: murAA (EKD16_23960).
(6) UDP-N-acetyl-3-(1-carboxyvinyl)-D-glucosamine => UDP-N-acetylmuramate. UDP-N-acetylmuramate + NAD+ <=> UDP-N-acetyl-3-(1-carboxyvinyl)-D-glucosamine + NADH + H+ (R03191, EC 1.3.1.98). Catalysed by UDP-N-acetylmuramate dehydrogenase: murB (EKD16_21130). Alternatively: UDP-N-acetylmuramate + NADP+ <=> UDP-N-acetyl-3-(1-carboxyvinyl)-D-glucosamine + NADPH + H+ (R03192, EC 1.3.1.98). Catalysed by UDP-N-acetylmuramate dehydrogenase: murB.

GDP-Man biosynthesis, Fru-6P => GDP-Man (module M01000, complete in this genome):
(1) D-Fructose 6-phosphate <=> D-Mannose 6-phosphate. D-Mannose 6-phosphate <=> D-Fructose 6-phosphate (R00772, EC 5.3.1.8). Catalysed by mannose-6-phosphate isomerase: manA2 (EKD16_15345), gmuF (EKD16_23635).
(2) D-Mannose 6-phosphate <=> D-Mannose 1-phosphate (R01818, EC 5.4.2.8). Catalysed by phosphomannomutase: algC (EKD16_04625), EKD16_07140; mannose-1-phosphate guanylyltransferase / phosphomannomutase: hddC2 (EKD16_11770).
(3) D-Mannose 1-phosphate <=> GDP-mannose. GTP + D-Mannose 1-phosphate <=> Diphosphate + GDP-mannose (R00885, EC 2.7.7.13). Catalysed by mannose-1-phosphate guanylyltransferase / phosphomannomutase: hddC2.

UDP-Gal biosynthesis, Gal => UDP-Gal (module M00554, complete in this genome):
(1) alpha-D-Galactose => alpha-D-Galactose 1-phosphate. ATP + alpha-D-Galactose <=> ADP + alpha-D-Galactose 1-phosphate (R01092, EC 2.7.1.6). Catalysed by galactokinase: galK (EKD16_03065).
(2) alpha-D-Galactose 1-phosphate <=> UDP-alpha-D-galactose. UDP-glucose + alpha-D-Galactose 1-phosphate <=> D-Glucose 1-phosphate + UDP-alpha-D-galactose (R00955, EC 2.7.7.12). Catalysed by UDPglucose--hexose-1-phosphate uridylyltransferase: galT (EKD16_03075).

UDP-Glc biosynthesis, Glc => UDP-Glc (module M00549, partly present):
(1) alpha-D-Glucose => alpha-D-Glucose 6-phosphate. ATP + alpha-D-Glucose <=> ADP + alpha-D-Glucose 6-phosphate (R01786, EC 2.7.1.2). Catalysed by glucokinase: glk (EKD16_12455); glucokinase: glkA (EKD16_02470). Alternatively: Polyphosphate + alpha-D-Glucose <=> Polyphosphate + alpha-D-Glucose 6-phosphate (R02189, EC 2.7.1.63). Catalysed by polyphosphate glucokinase: ppgK (EKD16_11880).
(2) alpha-D-Glucose 6-phosphate <=> D-Glucose 1-phosphate. Reaction R00959. No gene is listed for this step.
(3) D-Glucose 1-phosphate <=> UDP-glucose. UTP + D-Glucose 1-phosphate <=> Diphosphate + UDP-glucose (R00289, EC 2.7.7.9). Catalysed by UTP--glucose-1-phosphate uridylyltransferase: gtaB (EKD16_20510).

Further reactions:
- UDP-glucose => UDP-glucuronate. UDP-glucose + H2O + 2 NAD+ <=> UDP-glucuronate + 2 NADH + 2 H+ (R00286, EC 1.1.1.22). Catalysed by UDPglucose 6-dehydrogenase: tuaD (EKD16_03225).
- UDP-glucose <=> UDP-alpha-D-galactose (R00291, EC 5.1.3.2). Catalysed by UDP-glucose 4-epimerase: arnA (EKD16_01055), galE1 (EKD16_01740), galE2 (EKD16_03070).
- UDP-N-acetyl-alpha-D-glucosamine <=> UDP-N-acetyl-D-mannosamine (R00420, EC 5.1.3.14). Catalysed by UDP-N-acetylglucosamine 2-epimerase (non-hydrolysing): wbpI (EKD16_03320).
- Chitin => N-Acetyl-D-glucosamine. Chitin + H2O <=> N-Acetyl-D-glucosamine + Chitin (R01206, EC 3.2.1.14). Catalysed by chitinase: chiC (EKD16_05380), chtA1 (EKD16_07815), chtA2 (EKD16_13705), chiD (EKD16_20070).
- N-Acetyl-D-glucosamine 6-phosphate => D-Glucosamine 6-phosphate. N-Acetyl-D-glucosamine 6-phosphate + H2O <=> D-Glucosamine 6-phosphate + Acetate (R02059, EC 3.5.1.25). Catalysed by N-acetylglucosamine-6-phosphate deacetylase: nagA (EKD16_04855).
- N-Acetyl-D-glucosamine => N-Acetyl-D-glucosamine 6-phosphate. Protein N(pi)-phospho-L-histidine + N-Acetyl-D-glucosamine <=> Protein histidine + N-Acetyl-D-glucosamine 6-phosphate (R05199, EC 2.7.1.193). Catalysed by sugar PTS system EIIA component: crr (EKD16_04765); N-acetylglucosamine PTS system EIICBA or EIICB component: ptsG1 (EKD16_04745).
- Chitin => Chitobiose. Chitin + H2O <=> Chitobiose + Chitin (R02334, EC 3.2.1.14). Catalysed by chitinase: chiC, chtA1, chtA2, chiD.
- Chitobiose => N-Acetyl-D-glucosamine. Chitobiose + H2O <=> 2 N-Acetyl-D-glucosamine (R00022, EC 3.2.1.52). Catalysed by beta-N-acetylhexosaminidase: ybbD1 (EKD16_04785), ybbD2 (EKD16_07320), ybbD3 (EKD16_17670); hexosaminidase: exo_I (EKD16_06970).
- N-Acetylmuramic acid 6-phosphate <=> N-Acetyl-D-glucosamine 6-phosphate. (R)-Lactate + N-Acetyl-D-glucosamine 6-phosphate <=> N-Acetylmuramic acid 6-phosphate + H2O (R08555, EC 4.2.1.126). Catalysed by N-acetylmuramic acid 6-phosphate etherase: murQ1 (EKD16_06000), murQ2 (EKD16_15645).
- N-Acetylmuramate => N-Acetylmuramic acid 6-phosphate. N-Acetylmuramate + Protein N(pi)-phospho-L-histidine <=> N-Acetylmuramic acid 6-phosphate + Protein histidine (R08559, EC 2.7.1.192). Catalysed by sugar PTS system EIIA component: crr.
- alpha-D-Glucose 6-phosphate <=> beta-D-Fructose 6-phosphate (R02740, EC 5.3.1.9). Catalysed by glucose-6-phosphate isomerase: pgi (EKD16_23125).
- alpha-D-Glucose 6-phosphate <=> D-Fructose 6-phosphate (R13199, EC 5.3.1.9). Catalysed by glucose-6-phosphate isomerase: pgi.
- D-Glucose 1-phosphate => dTDP-glucose. dTTP + D-Glucose 1-phosphate <=> Diphosphate + dTDP-glucose (R02328, EC 2.7.7.24). Catalysed by glucose-1-phosphate thymidylyltransferase: rmlA2 (EKD16_15570).
- Arabinan => L-Arabinose. Arabinan + H2O <=> Arabinan + L-Arabinose (R01762, EC 3.2.1.55). Catalysed by alpha-L-arabinofuranosidase: abfA (EKD16_07785).
- D-Fructose => D-Fructose 6-phosphate. ATP + D-Fructose <=> ADP + D-Fructose 6-phosphate (R00760, EC 2.7.1.4). Catalysed by fructokinase: kdgK5 (EKD16_18940).
- D-Glucose => alpha-D-Glucose 6-phosphate. Protein N(pi)-phospho-L-histidine + D-Glucose <=> Protein histidine + alpha-D-Glucose 6-phosphate (R02738, EC 2.7.1.199). Catalysed by sugar PTS system EIIA component: crr.

Modules complete in this genome:
- UDP-Gal biosynthesis, Gal => UDP-Gal (M00554)
- UDP-GlcNAc biosynthesis, prokaryotes, Fru-6P => UDP-GlcNAc (M00909)
- UDP-MurNAc biosynthesis, Fru-6P => UDP-MurNAc (M00995)
- GDP-Man biosynthesis, Fru-6P => GDP-Man (M01000)
